Mycolic acid biosynthesis in Nocardia bhagyanarayanae

Class: Lipid metabolism. Proteins placed by automatic annotation (unreviewed entries).

Member: enoyl-[acyl-carrier-protein] reductase (NADH) (EC 1.3.1.9). Genes: FB390_3806 (A0A543FE19)
  a 2,3-saturated acyl-CoA + NAD(+) = a (2E)-enoyl-CoA + NADH + H(+) [RHEA:18177]
  a 2,3-saturated acyl-[ACP] + NAD(+) = a (2E)-enoyl-[ACP] + NADH + H(+) [RHEA:10240]
Other members. Genes: FB390_5986 (A0A543EW43), FB390_6351 (A0A543EX74), FB390_0975 (A0A543F6B7), FB390_1665 (A0A543F889), FB390_4470 (A0A543FFX7), FB390_4471 (A0A543FG99)
